Propanoate metabolism in Eggerthella lenta MR1n12
Subsystem of AGORA2 Eggerthella lenta MR1n12, a genome-scale metabolic model of Eggerthella lenta MR1n12, version 2.01. It holds 9 reactions and 24 genes.

1. 2-Hydroxybutyrate:NAD+ Oxidoreductase, EC 1.1.1.27
   2-Hydroxybutyrate + NAD+ <-> 2-Oxobutanoate + H+ + NADH  (cytosol)
   Genes: Eggerthella_lenta_MR1n12.CDS.1097_CDS or Eggerthella_lenta_MR1n12.CDS.1097

2. Acetoacetyl Coenzyme A:Acetate Coa-Transferase, EC 6.2.1.16
   Acetoacetate + ATP + CoA -> Acetoacetyl-CoA + AMP + Diphosphate  (cytosol)
   Genes: (Eggerthella_lenta_MR1n12.CDS.5_CDS or Eggerthella_lenta_MR1n12.CDS.1976_CDS or Eggerthella_lenta_MR1n12.CDS.3155_CDS or Eggerthella_lenta_MR1n12.CDS.5 or Eggerthella_lenta_MR1n12.CDS.3155 or Eggerthella_lenta_MR1n12.CDS.1920_CDS or Eggerthella_lenta_MR1n12.CDS.1976 or Eggerthella_lenta_MR1n12.CDS.1920) and unknown gene

3. methylmalonyl-CoA epimerase, EC 5.1.99.1
   (R)-methylmalonyl-CoA(5-) <-> (S)-methylmalonyl-CoA(5-)  (cytosol)
   Genes: Eggerthella_lenta_MR1n12.CDS.1462 or Eggerthella_lenta_MR1n12.CDS.1462_CDS

4. S 2 Methyl 3 oxopropanoyl CoA pyruvate carboxyltransferase
   (S)-methylmalonyl-CoA(5-) + Pyruvate <-> Oxaloacetate + Propanoyl-CoA  (cytosol)
   Genes: Eggerthella_lenta_MR1n12.CDS.133 or Eggerthella_lenta_MR1n12.CDS.133_CDS

5. Malonyl CoA pyruvate carboxytransferase
   Malonyl-CoA + Pyruvate <-> Acetyl-CoA + Oxaloacetate  (cytosol)
   Genes: Eggerthella_lenta_MR1n12.CDS.133_CDS or Eggerthella_lenta_MR1n12.CDS.133

6. Phosphate acetyltransferase, EC 2.3.1.8
   phosphate + Propanoyl-CoA -> CoA + Propanoyl phosphate  (cytosol)
   Genes: Eggerthella_lenta_MR1n12.CDS.76 or Eggerthella_lenta_MR1n12.CDS.76_CDS

7. Propionate kinase, EC 2.7.2.1
   ADP + Propanoyl phosphate <-> ATP + Propionate  (cytosol)
   Genes: Eggerthella_lenta_MR1n12.CDS.75 or Eggerthella_lenta_MR1n12.CDS.75_CDS

8. Acetate Coenzyme A Ligase (ADP-Forming), EC 6.2.1.13
   ATP + CoA + Propionate -> ADP + phosphate + Propanoyl-CoA  (cytosol)
   Genes: unknown gene and (Eggerthella_lenta_MR1n12.CDS.98_CDS or Eggerthella_lenta_MR1n12.CDS.1519 or Eggerthella_lenta_MR1n12.CDS.1519_CDS or Eggerthella_lenta_MR1n12.CDS.98)

9. 3-Oxopropanoate:NADP+ oxidoreductase (decarboxylating, CoA-acetylating)
   CoA + 3-oxopropanoate + NADP+ <-> H+ + Malonyl-CoA + NADPH  (cytosol)
   Genes: Eggerthella_lenta_MR1n12.CDS.2884_CDS or Eggerthella_lenta_MR1n12.CDS.2884

Genes: Eggerthella_lenta_MR1n12.CDS.1097_CDS, Eggerthella_lenta_MR1n12.CDS.1097, Eggerthella_lenta_MR1n12.CDS.5_CDS, Eggerthella_lenta_MR1n12.CDS.1976_CDS, Eggerthella_lenta_MR1n12.CDS.3155_CDS, Eggerthella_lenta_MR1n12.CDS.5, Eggerthella_lenta_MR1n12.CDS.3155, Eggerthella_lenta_MR1n12.CDS.1920_CDS, Eggerthella_lenta_MR1n12.CDS.1976, Eggerthella_lenta_MR1n12.CDS.1920, Eggerthella_lenta_MR1n12.CDS.98_CDS, Eggerthella_lenta_MR1n12.CDS.1519, Eggerthella_lenta_MR1n12.CDS.1519_CDS, Eggerthella_lenta_MR1n12.CDS.98, Eggerthella_lenta_MR1n12.CDS.133_CDS, Eggerthella_lenta_MR1n12.CDS.133, Eggerthella_lenta_MR1n12.CDS.1462, Eggerthella_lenta_MR1n12.CDS.1462_CDS, Eggerthella_lenta_MR1n12.CDS.2884_CDS, Eggerthella_lenta_MR1n12.CDS.2884, Eggerthella_lenta_MR1n12.CDS.75, Eggerthella_lenta_MR1n12.CDS.75_CDS, Eggerthella_lenta_MR1n12.CDS.76, Eggerthella_lenta_MR1n12.CDS.76_CDS